MapMan bin: Solute transport > carrier-mediated transport > MTCC-type transporter activities > phosphoadenosine phosphosulfate transporter *(PAPST/TAAC)
Species: Solanum tuberosum
Database: MapMan bin assignment (Mercator4 v7, UniTato)
Identifier: 24.2.13.2
Parent bin: Solute transport > carrier-mediated transport > MTCC-type transporter activities

Genes assigned to this bin (1):
- Soltu.DM.09G008280
